MapMan bin: 18 > 4 > 3 > 1 > 4
Species: Solanum tuberosum
Database: MapMan bin assignment (Mercator4 v7, UniTato)
Identifier: 18.4.3.1.4
Parent bin: 18 > 4 > 3 > 1

Genes assigned to this bin (1):
- Soltu.DM.08G028030
